# RNA polymerase - Sanguibacter biliveldensis
KEGG pathway sbil03020
Organism: Sanguibacter biliveldensis (Prokaryotes > Bacteria > Actinomycetota > Sanguibacter)
The steps and any description are KEGG's general ones. This genome's genes are matched to them by orthology.
Only part of this genome's gene assignments is listed here.
Class: Genetic Information Processing > Transcription

Genes
- SANBI_002874: DNA-directed RNA polymerase subunit alpha [K03040; EC 2.7.7.6]
- rpoB (SANBI_002909): (GenBank) DNA-directed RNA polymerase subunit beta [K03043; EC 2.7.7.6]
- SANBI_002908: DNA-directed RNA polymerase subunit beta' [K03046; EC 2.7.7.6]
- rpoZ (SANBI_001751): (GenBank) DNA-directed RNA polymerase subunit omega [K03060; EC 2.7.7.6]
